Organism: Halanaerobium praevalens DSM 2228. Proteins placed by automatic annotation (unreviewed entries).

Member: glucose-1-phosphate adenylyltransferase (EC 2.7.7.27). Genes: glgC (Hprae_0085, E3DLY5), glgC (Hprae_0496, E3DP99)
  alpha-D-glucose 1-phosphate + ATP + H(+) = ADP-alpha-D-glucose + diphosphate [RHEA:12120]
Member: starch synthase (EC 2.4.1.21). Genes: glgA (Hprae_0498, E3DPA1)
  [(1->4)-alpha-D-glucosyl](n) + ADP-alpha-D-glucose = [(1->4)-alpha-D-glucosyl](n+1) + ADP + H(+) [RHEA:18189]
Other members. Genes: glgB (Hprae_0497, E3DPA0)

Pathway: glycogen biosynthesis (glycan biosynthesis) in Halanaerobium praevalens DSM 2228.
